Pathway: Cysteine and methionine metabolism - Lutra lutra (Eurasian river otter)
KEGG pathway llv00270
Organism: Lutra lutra (Eurasian river otter) (Eukaryotes > Animals > Mammals > Carnivora)
Derived from the reference map by orthology, which does not show that the pathway is active here.
Class: Metabolism > Amino acid metabolism

[Methionine degradation (module M00035, complete in this genome)]
1. L-Methionine => S-Adenosyl-L-methionine. Orthophosphate + Diphosphate + S-Adenosyl-L-methionine <=> ATP + L-Methionine + H2O (R00177, EC 2.5.1.6). Catalysed by S-adenosylmethionine synthetase: MAT1A (125085151), MAT2B (125099706).
2. S-Adenosyl-L-methionine => S-Adenosyl-L-homocysteine. S-Adenosyl-L-methionine + DNA cytosine <=> S-Adenosyl-L-homocysteine + 5-Methylcytosine in DNA (R04858, EC 2.1.1.37). Catalysed by DNA (cytosine-5)-methyltransferase 1: DNMT1 (125085007); DNA (cytosine-5)-methyltransferase 3: DNMT3A (125108376).
3. S-Adenosyl-L-homocysteine => L-Homocysteine. S-Adenosyl-L-homocysteine + H2O <=> Adenosine + L-Homocysteine (R00192, EC 3.13.2.1). Catalysed by adenosylhomocysteinase: AHCYL2 (125080644), AHCYL1 (125096792), 125105310, AHCY (125109271).
4. L-Serine + L-Homocysteine => L-Cystathionine. L-Serine + L-Homocysteine <=> L-Cystathionine + H2O (R01290, EC 4.2.1.22). Catalysed by cystathionine beta-synthase: CBS (125093684).

[Methionine salvage pathway (module M00034, partly present)]
1. L-Methionine => S-Adenosyl-L-methionine. Reaction R00177 (MAT1A, MAT2B), as in step 1 of module M00035.
2. S-Adenosyl-L-methionine => S-Adenosylmethioninamine. S-Adenosyl-L-methionine + H+ <=> S-Adenosylmethioninamine + CO2 (R00178, EC 4.1.1.50). Catalysed by S-adenosylmethionine decarboxylase: 125092662, AMD1 (125102395).
3. S-Adenosylmethioninamine => 5'-Methylthioadenosine. S-Adenosylmethioninamine + Putrescine <=> 5'-Methylthioadenosine + Spermidine (R01920, EC 2.5.1.16). Catalysed by spermidine synthase: SRM (125098609).
4. 5'-Methylthioadenosine => 5-Methylthio-D-ribose. Reaction R01401. No gene is listed for this step.
5. 5-Methylthio-D-ribose => S-Methyl-5-thio-D-ribose 1-phosphate. Reaction R04143. No gene is listed for this step.
Alternative to steps 4-5: 5'-Methylthioadenosine => S-Methyl-5-thio-D-ribose 1-phosphate. 5'-Methylthioadenosine + Orthophosphate <=> Adenine + S-Methyl-5-thio-D-ribose 1-phosphate (R01402, EC 2.4.2.28). Catalysed by 5'-methylthioadenosine phosphorylase: MTAP (125083918); purine-nucleoside/S-methyl-5'-thioadenosine phosphorylase / adenosine deaminase: LACC1 (125096474).
6. S-Methyl-5-thio-D-ribose 1-phosphate <=> S-Methyl-5-thio-D-ribulose 1-phosphate (R04420, EC 5.3.1.23). Catalysed by methylthioribose-1-phosphate isomerase: MRI1 (125083781).
7. S-Methyl-5-thio-D-ribulose 1-phosphate => 2,3-Diketo-5-methylthiopentyl-1-phosphate. S-Methyl-5-thio-D-ribulose 1-phosphate <=> 2,3-Diketo-5-methylthiopentyl-1-phosphate + H2O (R07392, EC 4.2.1.109). Catalysed by methylthioribulose-1-phosphate dehydratase: APIP (125078501).
8. 2,3-Diketo-5-methylthiopentyl-1-phosphate => 2-Hydroxy-3-keto-5-methylthiopentenyl-1-phosphate. Reaction R07393. No gene is listed for this step.
9. 2-Hydroxy-3-keto-5-methylthiopentenyl-1-phosphate => 1,2-Dihydroxy-5-(methylthio)pent-1-en-3-one. Reaction R07394. No gene is listed for this step.
10. 1,2-Dihydroxy-5-(methylthio)pent-1-en-3-one => 4-Methylthio-2-oxobutanoic acid. 1,2-Dihydroxy-5-(methylthio)pent-1-en-3-one + Oxygen <=> 4-Methylthio-2-oxobutanoic acid + Formate (R07364, EC 1.13.11.54). Catalysed by 1,2-dihydroxy-3-keto-5-methylthiopentene dioxygenase: ADI1 (125108248).
11. 4-Methylthio-2-oxobutanoic acid => L-Methionine. 4-Methylthio-2-oxobutanoic acid + L-Glutamate <=> L-Methionine + 2-Oxoglutarate (R07396, EC 2.6.1.5). Catalysed by tyrosine aminotransferase: TAT (125088810).

[Further reactions]
L-Cystathionine => L-Homocysteine. L-Cystathionine + H2O <=> L-Homocysteine + Ammonia + Pyruvate (R01286, EC 4.4.1.13). Catalysed by kynurenine---oxoglutarate transaminase / cysteine-S-conjugate beta-lyase / glutamine---phenylpyruvate transaminase: KYAT1 (125083167), KYAT3 (125097783).
L-Homocysteine => L-Methionine. 5-Methyltetrahydrofolate + L-Homocysteine <=> Tetrahydrofolate + L-Methionine (R00946, EC 2.1.1.13). Catalysed by 5-methyltetrahydrofolate--homocysteine methyltransferase: MTR (125084614).
L-Cystathionine <=> L-Cysteine. L-Cystathionine + H2O <=> L-Cysteine + Ammonia + 2-Oxobutanoate (R01001, EC 4.4.1.1). Catalysed by cystathionine gamma-lyase: CTH (125098641).
4-Methylthio-2-oxobutanoic acid => L-Methionine. L-Methionine + H2O + Oxygen <=> 4-Methylthio-2-oxobutanoic acid + Ammonia + Hydrogen peroxide (R00648, EC 1.4.3.2). Catalysed by L-amino-acid oxidase: IL4I1 (125089747), 125098760.
S-Adenosyl-L-methionine => S-Adenosyl-L-homocysteine. S-Adenosyl-L-methionine + Glycine <=> S-Adenosyl-L-homocysteine + Sarcosine (R00367, EC 2.1.1.20). Catalysed by glycine N-methyltransferase: GNMT (125102116).
S-Adenosylmethioninamine => 5'-Methylthioadenosine. S-Adenosylmethioninamine + Spermidine <=> 5'-Methylthioadenosine + Spermine (R02869, EC 2.5.1.22). Catalysed by spermine synthase: SMS (125091805).
1,2-Dihydroxy-5-(methylthio)pent-1-en-3-one => 3-(Methylthio)propanoate. 1,2-Dihydroxy-5-(methylthio)pent-1-en-3-one + Oxygen <=> 3-(Methylthio)propanoate + Formate + CO (R07363, EC 1.13.11.53). Catalysed by 1,2-dihydroxy-3-keto-5-methylthiopentene dioxygenase: ADI1.
L-Homocysteine => L-Methionine. Betaine + L-Homocysteine <=> N,N-Dimethylglycine + L-Methionine (R02821, EC 2.1.1.5). Catalysed by betaine-homocysteine S-methyltransferase: BHMT (125100501).
2-Oxobutanoate <=> (S)-2-Aminobutanoate. (S)-2-Aminobutanoate + 2-Oxoglutarate <=> 2-Oxobutanoate + L-Glutamate (R10991, EC 2.6.1.42). Catalysed by branched-chain amino acid aminotransferase: BCAT2 (125089078), BCAT1 (125106240).
(S)-2-Aminobutanoate => gamma-L-Glutamyl-L-2-aminobutyrate. ATP + L-Glutamate + (S)-2-Aminobutanoate <=> ADP + Orthophosphate + gamma-L-Glutamyl-L-2-aminobutyrate (R10993, EC 6.3.2.2). Catalysed by glutamate---cysteine ligase catalytic subunit: GCLC (125102208); glutamate---cysteine ligase regulatory subunit: GCLM (125098033).
gamma-L-Glutamyl-L-2-aminobutyrate => Ophthalmate. ATP + gamma-L-Glutamyl-L-2-aminobutyrate + Glycine <=> ADP + Orthophosphate + Ophthalmate (R10994, EC 6.3.2.3). Catalysed by glutathione synthase: GSS (125108375).
2-Oxobutanoate <=> (S)-2-Aminobutanoate. L-Alanine + 2-Oxobutanoate <=> Pyruvate + (S)-2-Aminobutanoate (R10992, EC 2.6.1.44). Catalysed by alanine-glyoxylate transaminase / (R)-3-amino-2-methylpropionate-pyruvate transaminase: AGXT2 (125100800).
L-Cysteine <=> Pyruvate. L-Cysteine + H2O <=> Hydrogen sulfide + Pyruvate + Ammonia (R00782, EC 4.4.1.1, 4.4.1.13). Catalysed by kynurenine---oxoglutarate transaminase / cysteine-S-conjugate beta-lyase / glutamine---phenylpyruvate transaminase: KYAT1, KYAT3; cystathionine gamma-lyase: CTH.
L-Cysteine => 3-Sulfino-L-alanine. L-Cysteine + Oxygen <=> 3-Sulfino-L-alanine (R00893, EC 1.13.11.20). Catalysed by cysteine dioxygenase: CDO1 (125099788).
3-Sulfino-L-alanine => 3-Sulfinylpyruvate. 3-Sulfino-L-alanine + 2-Oxoglutarate <=> 3-Sulfinylpyruvate + L-Glutamate (R02619, EC 2.6.1.1). Catalysed by aspartate aminotransferase, cytoplasmic: GOT1 (125084812), GOT1L1 (125092746); aspartate aminotransferase, mitochondrial: GOT2 (125089381).
L-Cysteine <=> Mercaptopyruvate. L-Cysteine + 2-Oxoglutarate <=> Mercaptopyruvate + L-Glutamate (R00895, EC 2.6.1.3). Catalysed by cysteine transaminase: CISD1 (125084480).
Mercaptopyruvate => 3-Mercaptolactate. 3-Mercaptolactate + NAD+ <=> Mercaptopyruvate + NADH + H+ (R03104, EC 1.1.1.27). Catalysed by L-lactate dehydrogenase: 125078725, LDHC (125078726), 125092209, 125093622, 125095937, 125095952, 125095981, 125102305, 125105385, LDHB (125107199), 125109100, 125109539.
Mercaptopyruvate => Pyruvate. Mercaptopyruvate + Thioredoxin <=> Hydrogen sulfide + Pyruvate + Thioredoxin disulfide (R03105, EC 2.8.1.2). Catalysed by thiosulfate/3-mercaptopyruvate sulfurtransferase: TST (125106150), MPST (125106151).
L-Cysteine <=> Mercaptopyruvate. L-Cysteine + 2-Oxoglutarate <=> Mercaptopyruvate + Glutamate (R00896, EC 2.6.1.1). Catalysed by aspartate aminotransferase, cytoplasmic: GOT1, GOT1L1; aspartate aminotransferase, mitochondrial: GOT2.
L-Cysteate <=> 3-Sulfopyruvate. L-Cysteate + 2-Oxoglutarate <=> 3-Sulfopyruvate + L-Glutamate (R02433, EC 2.6.1.1). Catalysed by aspartate aminotransferase, cytoplasmic: GOT1, GOT1L1; aspartate aminotransferase, mitochondrial: GOT2.
L-Cystine => Thiocysteine. L-Cystine + H2O <=> Pyruvate + Ammonia + Thiocysteine (R02408, EC 4.4.1.1, 4.4.1.13). Catalysed by kynurenine---oxoglutarate transaminase / cysteine-S-conjugate beta-lyase / glutamine---phenylpyruvate transaminase: KYAT1, KYAT3; cystathionine gamma-lyase: CTH.
L-Serine => Dehydroalanine. L-Serine <=> Dehydroalanine + H2O (R00590, EC 4.3.1.17). Catalysed by L-serine/L-threonine ammonia-lyase: SDSL (125082005), SDS (125082006).
O-Phospho-L-serine <=> 3-Phosphonooxypyruvate. O-Phospho-L-serine + 2-Oxoglutarate <=> 3-Phosphonooxypyruvate + L-Glutamate (R04173, EC 2.6.1.52). Catalysed by phosphoserine aminotransferase: 125083524.
3-Phosphonooxypyruvate <=> 3-Phospho-D-glycerate. 3-Phospho-D-glycerate + NAD+ <=> 3-Phosphonooxypyruvate + NADH + H+ (R01513, EC 1.1.1.95). Catalysed by D-3-phosphoglycerate dehydrogenase / 2-oxoglutarate reductase: PHGDH (125098241).
(2R)-3-Sulfolactate <=> 3-Sulfopyruvate. (2R)-3-Sulfolactate + NAD+ <=> 3-Sulfopyruvate + NADH + H+ (R07136, EC 1.1.1.37). Catalysed by malate dehydrogenase: 125097990, MDH1 (125108491); malate dehydrogenase: MDH2 (125090971).

[Modules complete in this genome]
Methionine degradation (M00035)
Cysteine biosynthesis, homocysteine + serine => cysteine (M00338)
